MapMan bin: Chromatin organisation > nucleosome remodeling > SWI/SNF chromatin remodeling complexes > BAF-type modules
Species: Durio zibethinus
Database: MapMan bin assignment (PLAZA 5.0)
Identifier: 12.4.1.2
Parent bin: Chromatin organisation > nucleosome remodeling > SWI/SNF chromatin remodeling complexes
Child terms with annotated genes: Chromatin organisation > nucleosome remodeling > SWI/SNF chromatin remodeling complexes > BAF-type modules > component AN3/GIF (2); Chromatin organisation > nucleosome remodeling > SWI/SNF chromatin remodeling complexes > BAF-type modules > component BRD (6); Chromatin organisation > nucleosome remodeling > SWI/SNF chromatin remodeling complexes > BAF-type modules > component BCL7B (5); Chromatin organisation > nucleosome remodeling > SWI/SNF chromatin remodeling complexes > BAF-type modules > component GLTSCR (2)

Chromatin organisation > nucleosome remodeling > SWI/SNF chromatin remodeling complexes > BAF-type modules > component AN3/GIF (2):
- Duzib106G1326
- Duzib177G0505

Chromatin organisation > nucleosome remodeling > SWI/SNF chromatin remodeling complexes > BAF-type modules > component BRD (6):
- Duzib052G0460
- Duzib093G1480
- Duzib116G0459
- Duzib132G1240
- Duzib213G0265
- Duzib248G0426

Chromatin organisation > nucleosome remodeling > SWI/SNF chromatin remodeling complexes > BAF-type modules > component BCL7B (5):
Duzib235G0585 Duzib170G0123 Duzib160G0780 Duzib192G0540 Duzib213G0648

Chromatin organisation > nucleosome remodeling > SWI/SNF chromatin remodeling complexes > BAF-type modules > component GLTSCR (2):
Duzib128G1942, Duzib177G0889
